Organism: Rattus norvegicus

Receptors in cell-cell communication lists:
- Ccr1l1: listed by ConnectomeDB2025; inferred from the human pair; PMID 15039444
- Ccr2 (C-C chemokine receptor type 2): listed by ConnectomeDB2025; inferred from the human pair; PMID 15207250
- Ccr3 (C-C chemokine receptor type 3): listed by ConnectomeDB2025; inferred from the human pair; PMID 10488147, 15207250, 16339911
- Ccr5 (C-C chemokine receptor type 5): listed by ConnectomeDB2025; inferred from the human pair; PMID 15039444
- Cx3cr1 (CX3C chemokine receptor 1): listed by ConnectomeDB2025; inferred from the human pair; PMID 20974991, 36790376

Ligand: Ccl26